Isoleucine, leucine, valine biosynthesis in Defluviitoga tunisiensis

Genome GCF_000953715.1 (Thermotogota); 9 of 11 orthologous groups present.

- IlvB, Acetolactate synthase large subunit (COG0028; EC 2.2.1.6): DTL3_RS07290 (WP_045088146.1, 564 aa)
  2 pyruvate + H(+) = (2S)-2-acetolactate + CO2
- IlvH, Acetolactate synthase small subunit (COG0440; EC 2.2.1.6): DTL3_RS07295 (WP_045088147.1, 168 aa)
  2 pyruvate + H(+) = (2S)-2-acetolactate + CO2
- IlvC, Ketol-acid reductoisomerase (COG0059; EC 1.1.1.86): DTL3_RS07300 (WP_062198236.1, 330 aa)
  (1) (2R)-2,3-dihydroxy-3-methylbutanoate + NADP(+) = (2S)-2-acetolactate + NADPH + H(+). (2) (2R,3R)-2,3-dihydroxy-3-methylpentanoate + NADP(+) = (S)-2-ethyl-2-hydroxy-3-oxobutanoate + NADPH + H(+)
- IlvD, Dihydroxyacid dehydratase (COG0129; EC 4.2.1.9): DTL3_RS07285 (WP_045088145.1, 551 aa)
  (2R)-2,3-dihydroxy-3-methylbutanoate = 3-methyl-2-oxobutanoate + H2O
- LeuA, Isopropylmalate synthase (COG0119; EC 2.3.3.13): DTL3_RS07245 (WP_231854000.1, 389 aa), DTL3_RS07305 (WP_045088148.1, 511 aa), DTL3_RS07325 (WP_231854002.1, 534 aa)
  3-methyl-2-oxobutanoate + acetyl-CoA + H2O = (2S)-2-isopropylmalate + CoA + H(+)
- LeuC, 3-isopropylmalate dehydratase large subunit (COG0065; EC 4.2.1.33): DTL3_RS07240 (WP_045088139.1, 419 aa), DTL3_RS07310 (WP_197539519.1, 418 aa)
  (2R,3S)-3-isopropylmalate = (2S)-2-isopropylmalate
- LeuD, 3-isopropylmalate dehydratase small subunit (COG0066; EC 4.2.1.33): DTL3_RS07235 (WP_045088138.1, 169 aa), DTL3_RS07315 (WP_045088150.1, 163 aa)
  (2R,3S)-3-isopropylmalate = (2S)-2-isopropylmalate
- IlvE, Branched-chain amino acid aminotransferase (COG0115; EC 2.6.1.42): DTL3_RS08985 (WP_045088416.1, 273 aa)
  L-leucine + 2-oxoglutarate = 4-methyl-2-oxopentanoate + L-glutamate
- AspB, Alanine aminotransferase (COG0436; EC 2.6.1.2): DTL3_RS02040 (WP_045087308.1, 401 aa), DTL3_RS06310 (WP_231853956.1, 378 aa)
  L-alanine + 2-oxoglutarate = pyruvate + L-glutamate
Not found in this genome: IlvA (COG1171), TyrB (COG1448)
